Coenzyme F0 biosynthesis in Lentzea albida

Class: Cofactor biosynthesis. Proteins placed by automatic annotation (unreviewed entries).

Member: 5-amino-6-(D-ribitylamino)uracil--L-tyrosine 4-hydroxyphenyl transferase (EC 2.5.1.147); 7,8-didemethyl-8-hydroxy-5-deazariboflavin synthase (EC 4.3.1.32). Genes: SAMN04488000_104232 (A0A1H9IKV8)
  5-amino-6-(D-ribitylamino)uracil + L-tyrosine + S-adenosyl-L-methionine = 5-amino-5-(4-hydroxybenzyl)-6-(D-ribitylimino)-5,6-dihydrouracil + 2-iminoacetate + 5'-deoxyadenosine + L-methionine + H(+) [RHEA:55200]
  5-amino-5-(4-hydroxybenzyl)-6-(D-ribitylimino)-5,6-dihydrouracil + S-adenosyl-L-methionine = 7,8-didemethyl-8-hydroxy-5-deazariboflavin + 5'-deoxyadenosine + L-methionine + NH4(+) + H(+) [RHEA:55204]
